Organism: Nesterenkonia xinjiangensis. Proteins placed by automatic annotation (unreviewed entries).

Sub-pathway: nicotinate D-ribonucleotide from nicotinate
Step 1 of 1: nicotinate phosphoribosyltransferase (EC 6.3.4.21). Genes: HNR09_000055 (A0A7Z0GJK1)
  5-phospho-alpha-D-ribose 1-diphosphate + nicotinate + ATP + H2O = nicotinate beta-D-ribonucleotide + ADP + phosphate + diphosphate [RHEA:36163]

Sub-pathway: quinolinate from L-kynurenine
Step 2 of 3: kynureninase (EC 3.7.1.3). Genes: kynU (HNR09_000543, A0A7Z0GJI1)
  3-hydroxy-L-kynurenine + H2O = 3-hydroxyanthranilate + L-alanine + H(+) [RHEA:25143]
  L-kynurenine + H2O = anthranilate + L-alanine + H(+) [RHEA:16813]

Sub-pathway: quinolinate from iminoaspartate
Step 1 of 1: quinolinate synthase (EC 2.5.1.72). Genes: nadA (HNR09_000115, A0A7Z0GJQ2)
  iminosuccinate + dihydroxyacetone phosphate = quinolinate + phosphate + 2 H2O + H(+) [RHEA:25888]

Sub-pathway: nicotinate D-ribonucleotide from quinolinate
Step 1 of 1: nicotinate-nucleotide diphosphorylase (carboxylating) (EC 2.4.2.19). Genes: HNR09_000116 (A0A7Z0GIM6)
  nicotinate beta-D-ribonucleotide + CO2 + diphosphate = quinolinate + 5-phospho-alpha-D-ribose 1-diphosphate + 2 H(+) [RHEA:12733]

Sub-pathway: deamido-NAD(+) from nicotinate D-ribonucleotide
Step 1 of 1: nicotinate-nucleotide adenylyltransferase (EC 2.7.7.18). Genes: nadD (HNR09_002944, A0A7Z0KB32)
  nicotinate beta-D-ribonucleotide + ATP + H(+) = deamido-NAD(+) + diphosphate [RHEA:22860]

Sub-pathway: NAD(+) from deamido-NAD(+) (ammonia route)
Step 1 of 1: NAD(+) synthase (EC 6.3.1.5). Genes: nadE (HNR09_001714, A0A7Z0K9Z9)
  deamido-NAD(+) + NH4(+) + ATP = AMP + diphosphate + NAD(+) + H(+) [RHEA:21188]

Pathway: NAD(+) biosynthesis (cofactor biosynthesis) in Nesterenkonia xinjiangensis.
